MapMan bin: Protein biosynthesis > ribosome biogenesis > rRNA biosynthesis > post-transcriptional rRNA modification
Species: Phyllostachys edulis
Database: MapMan bin assignment (PLAZA 5.0)
Identifier: 17.1.1.2
Parent bin: Protein biosynthesis > ribosome biogenesis > rRNA biosynthesis
Child terms with annotated genes: Protein biosynthesis > ribosome biogenesis > rRNA biosynthesis > post-transcriptional rRNA modification > methylation (23); Protein biosynthesis > ribosome biogenesis > rRNA biosynthesis > post-transcriptional rRNA modification > pseudouridylation (17)

Protein biosynthesis > ribosome biogenesis > rRNA biosynthesis > post-transcriptional rRNA modification > methylation (23):
PH02Gene30256, PH02Gene13354, PH02Gene24377, PH02Gene19140, PH02Gene10430, PH02Gene10874, PH02Gene19941, PH02Gene05009, PH02Gene04489, PH02Gene21798, PH02Gene17624, PH02Gene05713, PH02Gene13363, PH02Gene13362, PH02Gene33114, PH02Gene03739, PH02Gene10429, PH02Gene10917, PH02Gene05605, PH02Gene40235, PH02Gene05821, PH02Gene10439, PH02Gene16279

Protein biosynthesis > ribosome biogenesis > rRNA biosynthesis > post-transcriptional rRNA modification > pseudouridylation (17):
- PH02Gene04999
- PH02Gene07724
- PH02Gene09594
- PH02Gene11298
- PH02Gene14936
- PH02Gene18683
- PH02Gene23132
- PH02Gene24503
- PH02Gene24512
- PH02Gene28545
- PH02Gene28972
- PH02Gene34645
- PH02Gene35670
- PH02Gene39125
- PH02Gene39593
- PH02Gene42603
- PH02Gene44817
